Solute transport > carrier-mediated transport > CPA superfamily
Solanum lycopersicum, MapMan bin assignment (PLAZA 5.0)

Identifier: 24.2.8
Parent bin: Solute transport > carrier-mediated transport
Child terms with annotated genes: Solute transport > carrier-mediated transport > CPA superfamily > CPA-1 family (7); Solute transport > carrier-mediated transport > CPA superfamily > CPA-2 family (24)

Solute transport > carrier-mediated transport > CPA superfamily > CPA-1 family (7):
LOC104649491, NHX1, NHX2, nhx3, nhx4, Solyc04g018100.4, sos1

Solute transport > carrier-mediated transport > CPA superfamily > CPA-2 family (24):
LOC101244343, LOC101246664, LOC101249198, LOC101249848, LOC101250207, LOC101253165, LOC101260440, LOC101261206, LOC101261643, LOC101261822, LOC101262233, LOC101262773, LOC101263516, LOC101263736, LOC101266489, LOC101267116, LOC101267631, Solyc02g021410.4, Solyc06g060630.1, Solyc06g082230.4, Solyc07g026670.4, Solyc08g008200.3, Solyc08g081820.4, Solyc11g044250.3
